# Taurine and hypotaurine metabolism - Erysipelothrix inopinata
KEGG pathway eio00430
Organism: Erysipelothrix inopinata (Prokaryotes > Bacteria > other Bacillota > Erysipelothrix)
The steps and any description are KEGG's general ones. This genome's genes are matched to them by orthology.
Class: Metabolism > Metabolism of other amino acids

## Phosphate acetyltransferase-acetate kinase pathway, acetyl-CoA => acetate (module M00579, complete in this genome)
(1) Acetyl-CoA <=> Acetyl phosphate. Acetyl-CoA + Orthophosphate <=> CoA + Acetyl phosphate (R00230, EC 2.3.1.8). Catalysed by phosphate acetyltransferase: pta (H9L01_01295).
(2) Acetyl phosphate <=> Acetate. ATP + Acetate <=> ADP + Acetyl phosphate (R00315, EC 2.7.2.1). Catalysed by acetate kinase: H9L01_08425.

## Further reactions
  Taurine => 5-L-Glutamyl-taurine. (5-L-Glutamyl)-peptide + Taurine <=> Peptide + 5-L-Glutamyl-taurine (R01687, EC 2.3.2.2). Catalysed by gamma-glutamyltranspeptidase / glutathione hydrolase: ggt (H9L01_09115).
  L-Alanine <=> Pyruvate. L-Alanine + NAD+ + H2O <=> Pyruvate + Ammonia + NADH + H+ (R00396, EC 1.4.1.1). Catalysed by alanine dehydrogenase: ald (H9L01_06625).

## Modules complete in this genome
  Phosphate acetyltransferase-acetate kinase pathway, acetyl-CoA => acetate (M00579)
